Organism: Hyphomicrobium denitrificans ATCC 51888. Proteins placed by automatic annotation (unreviewed entries).

Sub-pathway: isopentenyl diphosphate from 1-deoxy-D-xylulose 5-phosphate
Step 1 of 6: 1-deoxy-D-xylulose-5-phosphate reductoisomerase (EC 1.1.1.267). Genes: dxr (Hden_1912, D8JZB1)
  2-C-methyl-D-erythritol 4-phosphate + NADP(+) = 1-deoxy-D-xylulose 5-phosphate + NADPH + H(+) [RHEA:13717]
Step 3 of 6: 4-(cytidine 5'-diphospho)-2-C-methyl-D-erythritol kinase (EC 2.7.1.148). Genes: ispE (Hden_2869, D8JUN5)
  4-CDP-2-C-methyl-D-erythritol + ATP = 4-CDP-2-C-methyl-D-erythritol 2-phosphate + ADP + H(+) [RHEA:18437]
Step 4 of 6: 2-C-methyl-D-erythritol 2,4-cyclodiphosphate synthase (EC 4.6.1.12); 2-C-methyl-D-erythritol 4-phosphate cytidylyltransferase (EC 2.7.7.60). Genes: ispDF (Hden_1682, D8JYN7)
  4-CDP-2-C-methyl-D-erythritol 2-phosphate = 2-C-methyl-D-erythritol 2,4-cyclic diphosphate + CMP [RHEA:23864]
  2-C-methyl-D-erythritol 4-phosphate + CTP + H(+) = 4-CDP-2-C-methyl-D-erythritol + diphosphate [RHEA:13429]
Step 5 of 6: (E)-4-hydroxy-3-methylbut-2-enyl-diphosphate synthase (flavodoxin) (EC 1.17.7.3). Genes: ispG (Hden_2780, D8JU28)
  (2E)-4-hydroxy-3-methylbut-2-enyl diphosphate + oxidized [flavodoxin] + H2O + 2 H(+) = 2-C-methyl-D-erythritol 2,4-cyclic diphosphate + reduced [flavodoxin] [RHEA:43604]
Step 6 of 6: 4-hydroxy-3-methylbut-2-enyl diphosphate reductase (EC 1.17.7.4). Genes: ispH (Hden_2891, D8JUQ7)
  isopentenyl diphosphate + 2 oxidized [2Fe-2S]-[ferredoxin] + H2O = (2E)-4-hydroxy-3-methylbut-2-enyl diphosphate + 2 reduced [2Fe-2S]-[ferredoxin] + 2 H(+) [RHEA:24488]
  dimethylallyl diphosphate + 2 oxidized [2Fe-2S]-[ferredoxin] + H2O = (2E)-4-hydroxy-3-methylbut-2-enyl diphosphate + 2 reduced [2Fe-2S]-[ferredoxin] + 2 H(+) [RHEA:24825]
Step 6 of 6: 4-hydroxy-3-methylbut-2-enyl diphosphate reductase (EC 1.17.7.4). Genes: ispH (Hden_0480, D8JS42)
  dimethylallyl diphosphate + 2 oxidized [2Fe-2S]-[ferredoxin] + H2O = (2E)-4-hydroxy-3-methylbut-2-enyl diphosphate + 2 reduced [2Fe-2S]-[ferredoxin] + 2 H(+) [RHEA:24825]
  isopentenyl diphosphate + 2 oxidized [2Fe-2S]-[ferredoxin] + H2O = (2E)-4-hydroxy-3-methylbut-2-enyl diphosphate + 2 reduced [2Fe-2S]-[ferredoxin] + 2 H(+) [RHEA:24488]

Pathway: isopentenyl diphosphate biosynthesis via DXP pathway (isoprenoid biosynthesis) in Hyphomicrobium denitrificans ATCC 51888.
